Organism: Penicillium subrubescens. Proteins placed by automatic annotation (unreviewed entries).

Other members. Genes: PENSUB_11204 (A0A1Q5T657), PENSUB_2123 (A0A1Q5UIS7)

Pathway: oxidative phosphorylation (energy metabolism) in Penicillium subrubescens.
